Organism: Alicyclobacillus hesperidum. Proteins placed by automatic annotation (unreviewed entries).

Sub-pathway: L-homocysteine from S-adenosyl-L-homocysteine
Step 1 of 1: adenosylhomocysteinase (EC 3.13.2.1). Genes: ahcY (SAMN04489725_10847, A0A1H2ULF2)
  S-adenosyl-L-homocysteine + H2O = L-homocysteine + adenosine [RHEA:21708]

Pathway: L-homocysteine biosynthesis (amino-acid biosynthesis) in Alicyclobacillus hesperidum.
